Organism: Criibacterium bergeronii. Proteins placed by automatic annotation (unreviewed entries).

Sub-pathway: 2-hydroxy-3-oxobutyl phosphate from D-ribulose 5-phosphate
Step 1 of 1: 3,4-dihydroxy-2-butanone-4-phosphate synthase (EC 4.1.99.12); GTP cyclohydrolase II (EC 3.5.4.25). Genes: ribBA (BBG48_006340, A0A371IKX4)
  D-ribulose 5-phosphate = (2S)-2-hydroxy-3-oxobutyl phosphate + formate + H(+) [RHEA:18457]
  GTP + 4 H2O = 2,5-diamino-6-hydroxy-4-(5-phosphoribosylamino)-pyrimidine + formate + 2 phosphate + 3 H(+) [RHEA:23704]

Sub-pathway: 5-amino-6-(D-ribitylamino)uracil from GTP
Step 2 of 4: diaminohydroxyphosphoribosylaminopyrimidine deaminase (EC 3.5.4.26); 5-amino-6-(5-phosphoribosylamino)uracil reductase (EC 1.1.1.193). Genes: ribD (BBG48_006330, A0A371IL10)
  2,5-diamino-6-hydroxy-4-(5-phosphoribosylamino)-pyrimidine + H2O + H(+) = 5-amino-6-(5-phospho-D-ribosylamino)uracil + NH4(+) [RHEA:21868]
  5-amino-6-(5-phospho-D-ribitylamino)uracil + NADP(+) = 5-amino-6-(5-phospho-D-ribosylamino)uracil + NADPH + H(+) [RHEA:17845]

Sub-pathway: riboflavin from 2-hydroxy-3-oxobutyl phosphate and 5-amino-6-(D-ribitylamino)uracil
Step 1 of 2: 6,7-dimethyl-8-ribityllumazine synthase (EC 2.5.1.78). Genes: ribH (BBG48_006345, A0A371IKZ5)
  (2S)-2-hydroxy-3-oxobutyl phosphate + 5-amino-6-(D-ribitylamino)uracil = 6,7-dimethyl-8-(1-D-ribityl)lumazine + phosphate + 2 H2O + H(+) [RHEA:26152]

Pathway: riboflavin biosynthesis (cofactor biosynthesis) in Criibacterium bergeronii.
